A KEGG organism pathway
Organism: Lichenostomus cassidix (helmeted honeyeater)
Projected from a reference pathway through KEGG orthologs, so not all of it need apply to this organism.
Only part of this genome's gene assignments is listed here.

## Reactions
- L-Selenocysteine => L-Alanine + Hydrogen selenide. L-Selenocysteine + Reduced acceptor <=> Hydrogen selenide + L-Alanine + Acceptor (R03599, EC 4.4.1.16). Catalysed by selenocysteine lyase: SCLY (146433545).
- O-Phosphoseryl-tRNA(Sec) + Selenophosphoric acid => L-Selenocysteinyl-tRNA(Sec). O-Phosphoseryl-tRNA(Sec) + Selenophosphoric acid + H2O <=> L-Selenocysteinyl-tRNA(Sec) + 2 Orthophosphate (R08224, EC 2.9.1.2). Catalysed by O-phospho-L-seryl-tRNASec:L-selenocysteinyl-tRNA synthase: SEPSECS (146438499).
- Se-Methyl-L-selenocysteine => Methaneselenol. Se-Methyl-L-selenocysteine + H2O <=> Pyruvate + Ammonia + Methaneselenol (R09366, EC 4.4.1.13). Catalysed by kynurenine---oxoglutarate transaminase / cysteine-S-conjugate beta-lyase / glutamine---phenylpyruvate transaminase: KYAT1 (146429918), KYAT3 (146433900).
- Se-Methyl-L-selenocysteine => Methylselenopyruvate. Se-Methyl-L-selenocysteine + 4-Methylthio-2-oxobutanoic acid <=> Methylselenopyruvate + L-Methionine (R09373, EC 2.6.1.-). Catalysed by kynurenine---oxoglutarate transaminase / cysteine-S-conjugate beta-lyase / glutamine---phenylpyruvate transaminase: KYAT1, KYAT3.
- L-Selenocystathionine => Selenohomocysteine. L-Selenocystathionine + H2O <=> Selenohomocysteine + Ammonia + Pyruvate (R04941, EC 4.4.1.13). Catalysed by kynurenine---oxoglutarate transaminase / cysteine-S-conjugate beta-lyase / glutamine---phenylpyruvate transaminase: KYAT1, KYAT3.

The pathway described above: Selenocompound metabolism - Lichenostomus cassidix (helmeted honeyeater)
KEGG pathway lcai00450
Class: Metabolism > Metabolism of other amino acids
